Chorismate biosynthesis in Pontiella desulfatans

Class: Metabolic intermediate biosynthesis. Proteins placed by automatic annotation (unreviewed entries).

Sub-pathway: chorismate from D-erythrose 4-phosphate and phosphoenolpyruvate
Step 1 of 7: 3-deoxy-7-phosphoheptulonate synthase (EC 2.5.1.54). Genes: aroF_1 (PDESU_01458, A0A6C2TZL4)
  D-erythrose 4-phosphate + phosphoenolpyruvate + H2O = 7-phospho-2-dehydro-3-deoxy-D-arabino-heptonate + phosphate [RHEA:14717]
Step 2 of 7: 3-dehydroquinate synthase (EC 4.2.3.4). Genes: aroB (PDESU_04531, A0A6C2U799)
  7-phospho-2-dehydro-3-deoxy-D-arabino-heptonate = 3-dehydroquinate + phosphate [RHEA:21968]
Step 3 of 7: 3-dehydroquinate dehydratase (EC 4.2.1.10). Genes: yqhS (PDESU_04092, A0A6C2U6N0)
  3-dehydroquinate = 3-dehydroshikimate + H2O [RHEA:21096]
Step 4 of 7: shikimate dehydrogenase (NADP(+)) (EC 1.1.1.25). Genes: aroE (PDESU_03571, A0A6C2U638)
  shikimate + NADP(+) = 3-dehydroshikimate + NADPH + H(+) [RHEA:17737]
Step 5 of 7: shikimate kinase (EC 2.7.1.71). Genes: aroK_1 (PDESU_01258, A0A6C2TZ13), aroK_2 (PDESU_04604, A0A6C2U9F2)
  shikimate + ATP = 3-phosphoshikimate + ADP + H(+) [RHEA:13121]
Step 6 of 7: 3-phosphoshikimate 1-carboxyvinyltransferase (EC 2.5.1.19). Genes: aroA (PDESU_00340, A0A6C2TWB6)
  3-phosphoshikimate + phosphoenolpyruvate = 5-O-(1-carboxyvinyl)-3-phosphoshikimate + phosphate [RHEA:21256]
Step 7 of 7: chorismate synthase (EC 4.2.3.5). Genes: aroC (PDESU_04109, A0A6C2U6H2)
  5-O-(1-carboxyvinyl)-3-phosphoshikimate = chorismate + phosphate [RHEA:21020]
